FMN biosynthesis in Chitinophaga fulva

Class: Cofactor biosynthesis. Proteins placed by automatic annotation (unreviewed entries).

Sub-pathway: FMN from riboflavin (ATP route)
Step 1 of 1: riboflavin kinase (EC 2.7.1.26); FAD synthase (EC 2.7.7.2). Genes: HHL17_31480 (A0A848GYA8)
  riboflavin + ATP = FMN + ADP + H(+) [RHEA:14357]
  FMN + ATP + H(+) = FAD + diphosphate [RHEA:17237]
